Phenylacetate degradation in Streptomyces paradoxus

Class: Aromatic compound metabolism. Proteins placed by automatic annotation (unreviewed entries).

Member: phenylacetate--CoA ligase (EC 6.2.1.30). Genes: HNR57_007330 (A0A7W9WLH7)
  2-phenylacetate + ATP + CoA = phenylacetyl-CoA + AMP + diphosphate [RHEA:20956]
